Alanine, aspartate and glutamate metabolism - Candidatus Nitrotoga arctica
KEGG pathway narc00250
Organism: Candidatus Nitrotoga arctica (Prokaryotes > Bacteria > Betaproteobacteria > Nitrotoga)
Projected from a reference pathway through KEGG orthologs, so not all of it need apply to this organism.
Class: Metabolism > Amino acid metabolism

[Reactions]
* L-Glutamate <=> Ammonia + 2-Oxoglutarate. L-Glutamate + NADP+ + H2O <=> 2-Oxoglutarate + Ammonia + NADPH + H+ (R00248, EC 1.4.1.13). Catalysed by glutamate synthase (NADPH) large chain: gltB (NTG6680_0630); glutamate synthase (NADPH) small chain: gltD (NTG6680_0629).
* L-Glutamine + 2-Oxoglutarate => L-Glutamate. 2 L-Glutamate + NADP+ <=> L-Glutamine + 2-Oxoglutarate + NADPH + H+ (R00114, EC 1.4.1.13). Catalysed by glutamate synthase (NADPH) large chain: gltB; glutamate synthase (NADPH) small chain: gltD.
* L-Glutamine => Ammonia + L-Glutamate. L-Glutamine + H2O <=> L-Glutamate + Ammonia (R00256, EC 6.3.5.5). Catalysed by carbamoyl-phosphate synthase large subunit: carB (NTG6680_2481); carbamoyl-phosphate synthase small subunit: carA (NTG6680_2482).
* L-Glutamine => Carbamoyl phosphate. 2 ATP + L-Glutamine + HCO3- + H2O <=> 2 ADP + Orthophosphate + L-Glutamate + Carbamoyl phosphate (R00575, EC 6.3.5.5). Catalysed by carbamoyl-phosphate synthase large subunit: carB; carbamoyl-phosphate synthase small subunit: carA.
* L-Glutamine => D-Glucosamine 6-phosphate. L-Glutamine + D-Fructose 6-phosphate <=> L-Glutamate + D-Glucosamine 6-phosphate (R00768, EC 2.6.1.16). Catalysed by glutamine---fructose-6-phosphate transaminase (isomerizing): glmS (NTG6680_0690).
* L-Glutamine => 5-Phosphoribosylamine. 5-Phosphoribosylamine + Diphosphate + L-Glutamate <=> L-Glutamine + 5-Phospho-alpha-D-ribose 1-diphosphate + H2O (R01072, EC 2.4.2.14). Catalysed by amidophosphoribosyltransferase: purF (NTG6680_0934).
* L-Alanine <=> Pyruvate. L-Alanine + 2-Oxoglutarate <=> Pyruvate + L-Glutamate (R00258, EC 2.6.1.2). Catalysed by alanine-synthesizing transaminase: alaA (NTG6680_0371).
* Pyruvate => L-Alanine. L-Alanine + NAD+ + H2O <=> Pyruvate + Ammonia + NADH + H+ (R00396, EC 1.4.1.1). Catalysed by alanine dehydrogenase: ald (NTG6680_1994).
* L-Alanine => Pyruvate. L-Alanine + Glyoxylate <=> Pyruvate + Glycine (R00369, EC 2.6.1.44). Catalysed by alanine-glyoxylate transaminase / serine-glyoxylate transaminase / serine-pyruvate transaminase: NTG6680_0565.
* L-Aspartate <=> Oxaloacetate. L-Aspartate + 2-Oxoglutarate <=> Oxaloacetate + L-Glutamate (R00355, EC 2.6.1.1). Catalysed by aspartate aminotransferase: aatA (NTG6680_1884).
* L-Aspartate => Oxaloacetate. L-Aspartate + H2O + Oxygen <=> Oxaloacetate + Ammonia + Hydrogen peroxide (R00357, EC 1.4.3.16). Catalysed by L-aspartate oxidase: nadB (NTG6680_1595).
* L-Aspartate <=> L-Asparagine. ATP + L-Aspartate + L-Glutamine + H2O <=> AMP + Diphosphate + L-Asparagine + L-Glutamate (R00578, EC 6.3.5.4). Catalysed by asparagine synthase (glutamine-hydrolysing): NTG6680_1352, NTG6680_2283.
* L-Aspartate => N6-(1,2-Dicarboxyethyl)-AMP. GTP + IMP + L-Aspartate <=> GDP + Orthophosphate + N6-(1,2-Dicarboxyethyl)-AMP (R01135, EC 6.3.4.4). Catalysed by adenylosuccinate synthase: purA (NTG6680_2443).
* N6-(1,2-Dicarboxyethyl)-AMP => Fumarate. N6-(1,2-Dicarboxyethyl)-AMP <=> Fumarate + AMP (R01083, EC 4.3.2.2). Catalysed by adenylosuccinate lyase: purB (NTG6680_2930).
* L-Aspartate => N-Carbamoyl-L-aspartate. Carbamoyl phosphate + L-Aspartate <=> Orthophosphate + N-Carbamoyl-L-aspartate (R01397, EC 2.1.3.2). Catalysed by aspartate carbamoyltransferase catalytic subunit: pyrB (NTG6680_0652).
* L-Aspartate => N-(L-Arginino)succinate. ATP + L-Citrulline + L-Aspartate <=> AMP + Diphosphate + N-(L-Arginino)succinate (R01954, EC 6.3.4.5). Catalysed by argininosuccinate synthase: argG (NTG6680_2811).
* N-(L-Arginino)succinate => Fumarate. N-(L-Arginino)succinate <=> Fumarate + L-Arginine (R01086, EC 4.3.2.1). Catalysed by argininosuccinate lyase: argH (NTG6680_2978).
